One subsystem of 1686285.3 (emmamglass/ProbioticsAndWomensHealth), a genome-scale metabolic model of Leucobacter massiliensis: 8 reactions and 15 genes.
The model file names no subsystems; reactions are grouped by the subsystem or pathway that their identifiers have in BiGG, VMH, KEGG or MetaCyc, so a group may be only a fragment of its pathway.
The model names genes by KEGG entries, such as cet:B8281_02605. These are probably homologs, not this organism's own genes.

1. L-Aspartate 1-Carboxy-Lyase (Beta-Alanine-Forming), EC 4.1.1.11, 4.1.1.15
   L-Aspartate + H+ → beta-Alanine + CO2  (cytosol)
   Genes: cet:B8281_02605

2. 3-aminopropanal:NAD+ oxidoreductase, EC 1.2.1.-, 1.2.1.19, 1.2.1.3
   3-Aminopropanal + H2O + NAD ⇌ NADH + 2 H+ + beta-Alanine  (cytosol)
   Genes: ltr:EVS81_11830 or rhod:AOT96_30700 or bme:BMEII0141

3. 3-Aminopropanoate:2-oxoglutarate aminotransferase, EC 2.6.1.19, 2.6.1.55
   2-Oxoglutarate + beta-Alanine ⇌ 3-Oxopropanoate + L-Glutamate  (cytosol)
   Genes: ltr:EVS81_15340 or leu:Leucomu_01375 or ltr:EVS81_13155

4. 3-Oxopropanoate:NAD+ oxidoreductase (decarboxylating,, EC 1.2.1.18, 1.2.1.27
   NAD + CoA + 3-Oxopropanoate ⇌ NADH + CO2 + Acetyl-CoA  (cytosol)
   Genes: ltr:EVS81_11315

5. 3-Oxopropanoate:NADP+ oxidoreductase (decarboxylating,, EC 1.2.1.18
   NADP + CoA + 3-Oxopropanoate ⇌ NADPH + CO2 + Acetyl-CoA  (cytosol)
   Genes: ltr:EVS81_11315

6. Pantoate:Beta-Alanine Ligase (Amp-Forming), EC 6.3.2.1
   Pantoate + ATP + beta-Alanine → PPi + AMP + 2 H+ + PAN  (cytosol)
   Genes: ltr:EVS81_07500

7. 3-Hydroxypropionyl-CoA hydro-lyase, EC 4.2.1.116, 4.2.1.17
   3-Hydroxypropanoyl-CoA ⇌ H2O + Acrylyl-CoA  (cytosol)
   Genes: dex:HWD60_13890 or ltr:EVS81_02225 or hpar:AL518_11160 or ltr:EVS81_02445

8. Propanoyl-Coa:(Acceptor) 2,3-Oxidoreductase, EC 1.3.99.3
   Acrylyl-CoA + FADH2 → FAD + Propionyl-CoA  (cytosol)
   Genes: boz:DBV39_08730 or mio:AOA12_21080

Subsystem: beta-Alanine metabolism